Pathway: Oxidative phosphorylation - Luteibacter aegosomatissinici
KEGG pathway laeo00190
Organism: Luteibacter aegosomatissinici (Prokaryotes > Bacteria > other Gammaproteobacteria > Luteibacter)
Projected from a reference pathway through KEGG orthologs, so not all of it need apply to this organism.
Only part of this genome's gene assignments is listed here.
Class: Metabolism > Energy metabolism

## Reactions
  Succinate + Quinone => Fumarate + Hydroquinone. Quinone + Succinate <=> Hydroquinone + Fumarate (R02164, EC 1.3.5.1). Catalysed by succinate dehydrogenase flavoprotein subunit: sdhA (L2Y97_09745); succinate dehydrogenase iron-sulfur subunit: L2Y97_09750; succinate dehydrogenase cytochrome b subunit: sdhC (L2Y97_09735); succinate dehydrogenase membrane anchor subunit: sdhD (L2Y97_09740).
  Ubiquinone + NADH + H+ => Ubiquinol + NAD+. Ubiquinone + NADH + H+ + 4 H+ <=> Ubiquinol + NAD+ + 4 H+ (R11945, EC 7.1.1.2). Catalysed by NADH-quinone oxidoreductase subunit E: nuoE (L2Y97_14540); NADH-quinone oxidoreductase subunit F: nuoF (L2Y97_14535); NADH-quinone oxidoreductase subunit G: nuoG (L2Y97_14530); NADH-quinone oxidoreductase subunit H: nuoH (L2Y97_14525); NADH-quinone oxidoreductase subunit I: nuoI (L2Y97_14520); NADH-quinone oxidoreductase subunit K: nuoK (L2Y97_14510); NADH-quinone oxidoreductase subunit L: nuoL (L2Y97_14505); NADH-quinone oxidoreductase subunit N: nuoN (L2Y97_14495).

## Other genes on the map
  petA (L2Y97_06235): ubiquinol-cytochrome c reductase iron-sulfur subunit [K00411; EC 7.1.1.8]
  cydX (L2Y97_19725): cytochrome bd-I ubiquinol oxidase subunit X [K00424; EC 7.1.1.7]
  L2Y97_12240: cytochrome ubiquinol oxidase subunit I [K00425; EC 7.1.1.7]
  cydB (L2Y97_12235): cytochrome bd ubiquinol oxidase subunit II [K00426; EC 7.1.1.7]
  cydB (L2Y97_19720): cytochrome bd ubiquinol oxidase subunit II [K00426; EC 7.1.1.7]
  ppk1 (L2Y97_15095): polyphosphate kinase [K00937; EC 2.7.4.1]
  ppk1 (L2Y97_16000): polyphosphate kinase [K00937; EC 2.7.4.1]
  ppa (L2Y97_19410): inorganic pyrophosphatase [K01507; EC 3.6.1.1]
  atpB (L2Y97_01405): F-type H+-transporting ATPase subunit a [K02108]
  atpE (L2Y97_01410): F-type H+-transporting ATPase subunit c [K02110]
  atpA (L2Y97_01425): F-type H+/Na+-transporting ATPase subunit alpha [K02111; EC 7.1.2.2, 7.2.2.1]
  atpD (L2Y97_01435): F-type H+/Na+-transporting ATPase subunit beta [K02112; EC 7.1.2.2, 7.2.2.1]
  L2Y97_01420: F0F1 ATP synthase subunit delta [K02113]
  L2Y97_01440: F0F1 ATP synthase subunit epsilon [K02114]
  atpG (L2Y97_01430): F-type H+-transporting ATPase subunit gamma [K02115]
  cyoE (L2Y97_19965): heme o synthase [K02257; EC 2.5.1.141]
  ctaD (L2Y97_20000): cytochrome c oxidase subunit I [K02274; EC 7.1.1.9]
  coxB (L2Y97_20005): cytochrome c oxidase subunit II [K02275; EC 7.1.1.9]
  cyoA (L2Y97_00285): cytochrome o ubiquinol oxidase subunit II [K02297; EC 7.1.1.3]
  cyoA (L2Y97_00985): cytochrome o ubiquinol oxidase subunit II [K02297; EC 7.1.1.3]
  cyoB (L2Y97_00290): cytochrome o ubiquinol oxidase subunit I [K02298; EC 7.1.1.3]
  cyoB (L2Y97_00990): cytochrome o ubiquinol oxidase subunit I [K02298; EC 7.1.1.3]
  cyoC (L2Y97_00295): cytochrome o ubiquinol oxidase subunit III [K02299]
  cyoC (L2Y97_00995): cytochrome o ubiquinol oxidase subunit III [K02299]
  cyoD (L2Y97_00300): cytochrome o ubiquinol oxidase subunit IV [K02300]
  cyoD (L2Y97_01000): cytochrome o ubiquinol oxidase subunit IV [K02300]
  L2Y97_03420: c-type cytochrome [K08738]
  ppk2 (L2Y97_04925): polyphosphate kinase [K22468; EC 2.7.4.34]

## Modules complete in this genome
  Cytochrome bd ubiquinol oxidase (M00153)
  NADH:quinone oxidoreductase, prokaryotes (M00144)
  Succinate dehydrogenase, prokaryotes (M00149)
  Cytochrome bc1 complex respiratory unit (M00151)
  Cytochrome c oxidase, prokaryotes (M00155)
  Cytochrome o ubiquinol oxidase (M00417)
  F-type ATPase, prokaryotes and chloroplasts (M00157)
